A KEGG organism pathway
Organism: Anoxybacter fermentans (Prokaryotes > Bacteria > Clostridia > Anoxybacter)
Projected from a reference pathway through KEGG orthologs, so not all of it need apply to this organism.
Only part of this genome's gene assignments is listed here.

[Reactions]
* 2,4-Diamino-6-nitrotoluene <=> 2,4-Diamino-6-hydroxylaminotoluene (R08034, EC 1.12.99.6, 1.2.7.1). Catalysed by pyruvate ferredoxin oxidoreductase alpha subunit: porA (BBF96_14030); hydrogenase small subunit: BBF96_05795.

This pathway is Nitrotoluene degradation - Anoxybacter fermentans.
KEGG pathway aft00633
Class: Metabolism > Xenobiotics biodegradation and metabolism
